# Galactose metabolism - Halomonas huangheensis
KEGG pathway hhu00052
Organism: Halomonas huangheensis (Prokaryotes > Bacteria > other Gammaproteobacteria > Halomonas)
Genes are placed on KEGG's reference pathway by orthology. The organism may not use every step.
Class: Metabolism > Carbohydrate metabolism

[Galactonate degradation, De Ley-Doudoroff pathway, galactonate => glycerate-3P (module M00552, complete in this genome)]
Step 1: D-Galactonate => 2-Dehydro-3-deoxy-D-galactonate. D-Galactonate <=> 2-Dehydro-3-deoxy-D-galactonate + H2O (R03033, EC 4.2.1.6). Catalysed by galactonate dehydratase: AR456_02200, AR456_16030.
Step 2: 2-Dehydro-3-deoxy-D-galactonate => 2-Dehydro-3-deoxy-6-phospho-D-galactonate. ATP + 2-Dehydro-3-deoxy-D-galactonate <=> ADP + 2-Dehydro-3-deoxy-6-phospho-D-galactonate (R03387, EC 2.7.1.58). Catalysed by 2-dehydro-3-deoxygalactonokinase: AR456_13135.
Step 3: 2-Dehydro-3-deoxy-6-phospho-D-galactonate => D-Glyceraldehyde 3-phosphate. 2-Dehydro-3-deoxy-6-phospho-D-galactonate <=> Pyruvate + D-Glyceraldehyde 3-phosphate (R01064, EC 4.1.2.21). Catalysed by 2-dehydro-3-deoxyphosphogalactonate aldolase: AR456_13140.
Step 4: D-Glyceraldehyde 3-phosphate => 3-Phospho-D-glyceroyl phosphate. D-Glyceraldehyde 3-phosphate + Orthophosphate + NAD+ <=> 3-Phospho-D-glyceroyl phosphate + NADH + H+ (R01061, EC 1.2.1.12). Catalysed by glyceraldehyde 3-phosphate dehydrogenase (phosphorylating): gapA (AR456_01000), AR456_11730.
Step 5: 3-Phospho-D-glyceroyl phosphate => 3-Phospho-D-glycerate. ATP + 3-Phospho-D-glycerate <=> ADP + 3-Phospho-D-glyceroyl phosphate (R01512, EC 2.7.2.3). Catalysed by phosphoglycerate kinase: AR456_01400.

[Further reactions]
D-Galactose <=> alpha-D-Galactose (R10619, EC 5.1.3.3). Catalysed by aldose 1-epimerase: AR456_09065.
D-Tagatose 6-phosphate <=> D-Tagatose 1,6-bisphosphate. D-Tagatose 6-phosphate + ATP <=> D-Tagatose 1,6-bisphosphate + ADP (R03236, EC 2.7.1.11). Catalysed by ATP-dependent phosphofructokinase / diphosphate-dependent phosphofructokinase: AR456_11860.
D-Galactose => D-Galactono-1,4-lactone. D-Galactose + NAD+ <=> D-Galactono-1,4-lactone + NADH + H+ (R01094, EC 1.1.1.48). Catalysed by D-galactose 1-dehydrogenase: AR456_09055.
D-Galactose => D-Galactono-1,4-lactone. D-Galactose + NADP+ <=> D-Galactono-1,4-lactone + NADPH + H+ (R01097, EC 1.1.1.48). Catalysed by D-galactose 1-dehydrogenase: AR456_09055.
alpha-D-Glucose <=> alpha-D-Glucose 6-phosphate. ATP + alpha-D-Glucose <=> ADP + alpha-D-Glucose 6-phosphate (R01786, EC 2.7.1.2). Catalysed by glucokinase: AR456_04490.
D-Glucose 1-phosphate <=> UDP-glucose. UTP + D-Glucose 1-phosphate <=> Diphosphate + UDP-glucose (R00289, EC 2.7.7.9). Catalysed by UTP--glucose-1-phosphate uridylyltransferase: AR456_10265.
D-Glucose 1-phosphate <=> alpha-D-Glucose 6-phosphate (R00959, EC 5.4.2.2). Catalysed by phosphoglucomutase: AR456_16605; phosphomannomutase / phosphoglucomutase: AR456_02620.

[Modules complete in this genome]
Galactonate degradation, De Ley-Doudoroff pathway, galactonate => glycerate-3P (M00552)
